External stimuli response > pathogen > effector-triggered immunity (ETI) network
Arabidopsis thaliana, MapMan bin assignment (MapMan store resource 532)

Identifier: 26.9.2
Parent bin: External stimuli response > pathogen
Child terms with annotated genes: External stimuli response > pathogen > effector-triggered immunity (ETI) network > TNL-mediated effector-triggered immunity (99); External stimuli response > pathogen > effector-triggered immunity (ETI) network > RIN4-RPM1 immune signalling (5); External stimuli response > pathogen > effector-triggered immunity (ETI) network > regulatory protein (NDR1) (3); External stimuli response > pathogen > effector-triggered immunity (ETI) network > EDS1-PAD4/SAG101 signalling heterodimers (4); External stimuli response > pathogen > effector-triggered immunity (ETI) network > regulatory protein (RAR1) (1); External stimuli response > pathogen > effector-triggered immunity (ETI) network > immunity suppressor (SOBER/TIPSY) (2); External stimuli response > pathogen > effector-triggered immunity (ETI) network > transcriptional regulator (MOS9) (1); External stimuli response > pathogen > effector-triggered immunity (ETI) network > regulatory protein (EIJ1) (1); External stimuli response > pathogen > effector-triggered immunity (ETI) network > R-type immune receptor (ZAR1) (1)

External stimuli response > pathogen > effector-triggered immunity (ETI) network > TNL-mediated effector-triggered immunity (99):
ADR1, ADR1-L1, ADR1-L2, ADR1-L3, AT1G09665, AT1G17615, AT1G27170, AT1G27180, AT1G31540, AT1G56520, AT1G56540, AT1G57630, AT1G57670, AT1G57830, AT1G57850, AT1G60320, AT1G63730, AT1G63740, AT1G63750, AT1G63860, AT1G63870, AT1G63880, AT1G65850, AT1G66090, AT1G69550,
AT1G72840, AT1G72860, AT1G72900, AT1G72910, AT1G72920, AT1G72940, AT1G72950, AT2G03030, AT2G03300, AT2G14080, AT2G16870, AT2G20142, AT3G04210, AT3G04220, AT3G25510, AT3G44400, AT3G44630, AT3G44670, AT4G04110, AT4G08450, AT4G09430, AT4G11170, AT4G12010, AT4G14370, AT4G16900,
AT4G16920, AT4G16940, AT4G16960, AT4G19500, AT4G19510, AT4G19520, AT4G23515, AT5G11250, AT5G17680, AT5G17970, AT5G18350, AT5G18360, AT5G18370, AT5G22690, AT5G36930, AT5G38340, AT5G38344, AT5G38850, AT5G40910, AT5G41540, AT5G41550, AT5G41750, AT5G45060, AT5G45200, AT5G45220,
AT5G46260, AT5G46270, AT5G46450, AT5G46490, AT5G46510, AT5G46520, AT5G49140, AT5G51630, AT5G58120, AT5G66890, AT5G66900, AT5G66910, FPA, LAZ5, RLM1, RLM3, RPP1, RPP4, RPP5, RPS6, SNC1, TAO1, TIR, WRR4

External stimuli response > pathogen > effector-triggered immunity (ETI) network > RIN4-RPM1 immune signalling (5):
- RPM1 (NB-ARC domain-containing disease resistance protein)
- RIPK (Protein kinase superfamily protein)
- AT5G35580 (Protein kinase superfamily protein)
- ABCF4 (general control non-repressible 4)
- RIN4 (RPM1 interacting protein 4)

External stimuli response > pathogen > effector-triggered immunity (ETI) network > regulatory protein (NDR1) (3):
- AT3G20590 (Late embryogenesis abundant (LEA) hydroxyproline-rich glycoprotein family)
- AT3G20610 (non-race specific disease resistance protein)
- NDR1 (Late embryogenesis abundant (LEA) hydroxyproline-rich glycoprotein family)

External stimuli response > pathogen > effector-triggered immunity (ETI) network > EDS1-PAD4/SAG101 signalling heterodimers (4):
- AT3G48080 (alpha/beta-Hydrolases superfamily protein)
- EDS1 (alpha/beta-Hydrolases superfamily protein)
- PAD4 (alpha/beta-Hydrolases superfamily protein)
- SAG101 (senescence-associated gene 101)

External stimuli response > pathogen > effector-triggered immunity (ETI) network > regulatory protein (RAR1) (1):
- PBS2 (cysteine and histidine-rich domain-containing protein RAR1)

External stimuli response > pathogen > effector-triggered immunity (ETI) network > immunity suppressor (SOBER/TIPSY) (2):
AT4G22305, SOBER1

External stimuli response > pathogen > effector-triggered immunity (ETI) network > transcriptional regulator (MOS9) (1):
AT1G12530

External stimuli response > pathogen > effector-triggered immunity (ETI) network > regulatory protein (EIJ1) (1):
- AT2G24860 (DnaJ/Hsp40 cysteine-rich domain superfamily protein)

External stimuli response > pathogen > effector-triggered immunity (ETI) network > R-type immune receptor (ZAR1) (1):
- ZAR1 (HOPZ-ACTIVATED RESISTANCE 1)
